Chloroalkane and chloroalkene degradation - Streptomyces globosus
KEGG pathway sgz00625
Organism: Streptomyces globosus (Prokaryotes > Bacteria > Actinomycetota > Streptomyces)
Derived from the reference map by orthology, which does not show that the pathway is active here.
Class: Metabolism > Xenobiotics biodegradation and metabolism

Reactions:
- Chloroacetaldehyde => Chloroacetic acid. Chloroacetaldehyde + NAD+ + H2O <=> Chloroacetic acid + NADH + H+ (R05286, EC 1.2.1.3). Catalysed by aldehyde dehydrogenase (NAD+): C0216_01695, C0216_03710, C0216_21910, C0216_24585.
- 2-Chloroethanol => Chloroacetaldehyde. 2-Chloroethanol + 2 Ferricytochrome cL <=> Chloroacetaldehyde + 2 Ferrocytochrome cL + 2 H+ (R09128, EC 1.1.2.7). Catalysed by methanol dehydrogenase (cytochrome c) subunit 2: C0216_05390.
- trans-3-Chloro-2-propene-1-ol => trans-3-Chloroallyl aldehyde. trans-3-Chloro-2-propene-1-ol + NAD+ <=> trans-3-Chloroallyl aldehyde + NADH + H+ (R05233, EC 1.1.1.1). Catalysed by S-(hydroxymethyl)glutathione dehydrogenase / alcohol dehydrogenase: C0216_21905, C0216_24505.
- trans-3-Chloroallyl aldehyde => trans-3-Chloroacrylic acid. trans-3-Chloroallyl aldehyde + H2O <=> trans-3-Chloroacrylic acid + 2 H+ (R05237, EC 1.2.1.3). Catalysed by aldehyde dehydrogenase (NAD+): C0216_01695, C0216_03710, C0216_21910, C0216_24585.
- cis-3-Chloro-2-propene-1-ol => cis-3-Chloroallyl aldehyde. cis-3-Chloro-2-propene-1-ol + NAD+ <=> cis-3-Chloroallyl aldehyde + NADH + H+ (R05234, EC 1.1.1.1). Catalysed by S-(hydroxymethyl)glutathione dehydrogenase / alcohol dehydrogenase: C0216_21905, C0216_24505.
- cis-3-Chloroallyl aldehyde => cis-3-Chloroacrylic acid. cis-3-Chloroallyl aldehyde + H2O <=> cis-3-Chloroacrylic acid + 2 H+ (R05238, EC 1.2.1.3). Catalysed by aldehyde dehydrogenase (NAD+): C0216_01695, C0216_03710, C0216_21910, C0216_24585.

Compounds on the reference map, across all species:
CO2; Acetyl-CoA; Glyoxylate; Formate; Formaldehyde; Acetaldehyde; Glycolate; Oxalate; 3-Oxopropanoate; CO; Ethylene glycol; Acetylene; Dichloromethane; Ethylene; Ethylene oxide; trans-1,3-Dichloropropene; cis-1,3-Dichloropropene; trans-3-Chloro-2-propene-1-ol; cis-3-Chloro-2-propene-1-ol; trans-3-Chloroallyl aldehyde; trans-3-Chloroacrylic acid; cis-3-Chloroacrylic acid; 1,2-Dichloroethane; 2-Chloroethanol; Chloroacetaldehyde; Chloroacetic acid; Tetrachloroethene; Trichloroethene; trans-1,2-Dichloroethene; cis-1,2-Dichloroethene; Vinyl chloride; Trichloroethanol; TCE epoxide; Dichloroacetate; Trichloroacetate; Chloral; cis-3-Chloroallyl aldehyde; 1,1,1-Trichloroethane; 1,1-Dichloroethane; Chloroethane; Chloroethylene oxide; 2-Hydroxyethyl-CoM; 2-Chloro-2-hydroxyethyl-CoM

Related pathways:
- Pyruvate metabolism; Glyoxylate and dicarboxylate metabolism; Methane metabolism
